MapMan bin: Solute transport > carrier-mediated transport > MFS superfamily > solute transporter (UNE2)
Species: Lupinus albus
Database: MapMan bin assignment (PLAZA 5.0)
Identifier: 24.2.2.17
Parent bin: Solute transport > carrier-mediated transport > MFS superfamily

Genes assigned to this bin (4):
Lalb_Chr05g0212981, Lalb_Chr10g0102321, Lalb_Chr16g0377951, Lalb_Chr23g0270621
